# Nicotinate and nicotinamide metabolism - Pantoea vagans C9-1
KEGG pathway pva00760
Organism: Pantoea vagans C9-1 (Prokaryotes > Bacteria > Enterobacteria > Pantoea)
The steps and any description are KEGG's general ones. This genome's genes are matched to them by orthology.
Class: Metabolism > Metabolism of cofactors and vitamins

[NAD biosynthesis, aspartate => quinolinate => NAD (module M00115, complete in this genome)]
(1) L-Aspartate => Iminoaspartate. L-Aspartate + Oxygen <=> Iminoaspartate + Hydrogen peroxide (R00481, EC 1.4.3.16). Catalysed by L-aspartate oxidase: nadB (Pvag_2322).
(2) Iminoaspartate => Quinolinate. Quinolinate + 2 H2O + Orthophosphate <=> Iminoaspartate + Glycerone phosphate (R04292, EC 2.5.1.72). Catalysed by quinolinate synthase: nadA (Pvag_0569).
(3) Quinolinate => Nicotinate D-ribonucleotide. Nicotinate D-ribonucleotide + Diphosphate + CO2 <=> Quinolinate + 5-Phospho-alpha-D-ribose 1-diphosphate (R03348, EC 2.4.2.19). Catalysed by nicotinate-nucleotide pyrophosphorylase (carboxylating): nadC (Pvag_0140).
(4) Nicotinate D-ribonucleotide <=> Deamino-NAD+. ATP + Nicotinate D-ribonucleotide <=> Diphosphate + Deamino-NAD+ (R03005, EC 2.7.7.1, 2.7.7.18). Catalysed by nicotinate-nucleotide adenylyltransferase: nadD (Pvag_0493); HTH-type transcriptional regulator, transcriptional repressor of NAD biosynthesis genes: nadR (Pvag_0038).
(5) Deamino-NAD+ => NAD+. ATP + Deamino-NAD+ + Ammonia <=> AMP + Diphosphate + NAD+ (R00189, EC 6.3.1.5). Catalysed by NAD+ synthase: nadE (Pvag_1122).

[Further reactions]
- Succinate semialdehyde => Succinate. Succinate semialdehyde + NAD+ + H2O <=> Succinate + NADH + H+ (R00713, EC 1.2.1.16, 1.2.1.24). Catalysed by succinate-semialdehyde dehydrogenase / glutarate-semialdehyde dehydrogenase: Pvag_0796, gabd1 (Pvag_1891), gabd3 (Pvag_2813); succinate-semialdehyde dehydrogenase: yneI (Pvag_pPag30001).
- Succinate semialdehyde => Succinate. Succinate semialdehyde + NADP+ + H2O <=> Succinate + NADPH + H+ (R00714, EC 1.2.1.16, 1.2.1.79). Catalysed by succinate-semialdehyde dehydrogenase / glutarate-semialdehyde dehydrogenase: Pvag_0796, gabd1, gabd3; succinate-semialdehyde dehydrogenase: yneI.
- Nicotinate D-ribonucleotide <=> Nicotinate. Nicotinate D-ribonucleotide + Diphosphate + ADP + Orthophosphate <=> Nicotinate + 5-Phospho-alpha-D-ribose 1-diphosphate + ATP + H2O + H+ (R01724, EC 6.3.4.21). Catalysed by nicotinate phosphoribosyltransferase: pncB (Pvag_0757).
- Nicotinate D-ribonucleotide => Nicotinate D-ribonucleoside. Nicotinate D-ribonucleotide + H2O <=> Nicotinate D-ribonucleoside + Orthophosphate (R03346, EC 3.1.3.5). Catalysed by 5'-nucleotidase: nagD (Pvag_0517); 5'/3'-nucleotidase: surE (Pvag_2440); 5'-nucleotidase / UDP-sugar diphosphatase: ushA (Pvag_0420).
- Nicotinate D-ribonucleoside <=> Nicotinate. Nicotinate D-ribonucleoside + Orthophosphate <=> Nicotinate + alpha-D-Ribose 1-phosphate + H+ (R02295, EC 2.4.2.1). Catalysed by purine-nucleoside phosphorylase: deoD (Pvag_2601).
- Deamino-NAD+ => Nicotinate D-ribonucleotide. Deamino-NAD+ + H2O <=> AMP + Nicotinate D-ribonucleotide (R03004, EC 3.6.1.22, 3.6.1.9). Catalysed by NAD+ diphosphatase: yjaD (Pvag_3475); nucleoside triphosphate diphosphatase: mazG (Pvag_2460).
- Nicotinamide => Nicotinate. Nicotinamide + H2O <=> Nicotinate + Ammonia (R01268, EC 3.5.1.19). Catalysed by nicotinamidase/pyrazinamidase: ydjB (Pvag_1549).
- NAD+ => Nicotinamide D-ribonucleotide. NAD+ + H2O <=> AMP + Nicotinamide D-ribonucleotide (R00103, EC 3.6.1.22, 3.6.1.9). Catalysed by NAD+ diphosphatase: yjaD; nucleoside triphosphate diphosphatase: mazG.
- Nicotinamide D-ribonucleotide <=> NAD+. ATP + Nicotinamide D-ribonucleotide <=> Diphosphate + NAD+ (R00137, EC 2.7.7.1, 2.7.7.18). Catalysed by nicotinate-nucleotide adenylyltransferase: nadD; HTH-type transcriptional regulator, transcriptional repressor of NAD biosynthesis genes: nadR.
- NAD+ => NADP+. ATP + NAD+ <=> ADP + NADP+ (R00104, EC 2.7.1.23). Catalysed by NAD+ kinase: yfjB (Pvag_2329).
- NAD+ <=> NADP+. NADPH + NAD+ <=> NADP+ + NADH (R00112, EC 1.6.1.1). Catalysed by NAD(P) transhydrogenase: udhA (Pvag_3127).
- NAD+ => Nicotinamide. NAD+ + Histone N6-acetyl-L-lysine + H2O <=> Nicotinamide + Histone-L-lysine + O-Acetyl-ADP-ribose + H+ (R10633, EC 2.3.1.286). Catalysed by NAD-dependent protein deacetylase/lipoamidase: cobB (Pvag_0926).
- NAD+ => Nicotinamide. NAD+ + Protein N6-acetyl-L-lysine + H2O <=> Nicotinamide + Protein lysine + O-Acetyl-ADP-ribose + H+ (R10634, EC 2.3.1.286). Catalysed by NAD-dependent protein deacetylase/lipoamidase: cobB.
- NAD+ <=> NADP+. NADPH + NAD+ + H+ <=> NADP+ + NADH + H+ (R13176, EC 7.1.1.1). Catalysed by proton-translocating NAD(P)+ transhydrogenase subunit alpha: pntA (Pvag_1423); proton-translocating NAD(P)+ transhydrogenase subunit beta: pntB (Pvag_1422).
- Nicotinamide D-ribonucleotide => Nicotinate D-ribonucleotide. Nicotinamide D-ribonucleotide + H2O <=> Nicotinate D-ribonucleotide + Ammonia (R02322, EC 3.5.1.42). Catalysed by nicotinamide-nucleotide amidase: ygaD (Pvag_2405).
- Nicotinamide D-ribonucleotide => Nicotinamide-beta-riboside. Nicotinamide D-ribonucleotide + H2O <=> Nicotinamide-beta-riboside + Orthophosphate (R02323, EC 3.1.3.5). Catalysed by 5'-nucleotidase: nagD; 5'/3'-nucleotidase: surE; 5'-nucleotidase / UDP-sugar diphosphatase: ushA.
- Nicotinamide-beta-riboside <=> Nicotinamide. Nicotinamide-beta-riboside + Orthophosphate <=> Nicotinamide + alpha-D-Ribose 1-phosphate (R02294, EC 2.4.2.1). Catalysed by purine-nucleoside phosphorylase: deoD.
- Nicotinamide-beta-riboside => Nicotinamide D-ribonucleotide. ATP + Nicotinamide-beta-riboside <=> ADP + Nicotinamide D-ribonucleotide (R02324, EC 2.7.1.22). Catalysed by HTH-type transcriptional regulator, transcriptional repressor of NAD biosynthesis genes: nadR.

[Modules complete in this genome]
- NAD biosynthesis, aspartate => quinolinate => NAD (M00115)
